Organism: Chenopodium quinoa
Source: MapMan bin assignment (PLAZA 5.0)

Genes assigned to this bin (3):
- LOC110694401 (cytosolic Fe-S cluster assembly factor NBP35-like)
- LOC110694402 (cytosolic Fe-S cluster assembly factor NBP35-like)
- LOC110704633 (cytosolic Fe-S cluster assembly factor NBP35-like)

MapMan bin: Coenzyme metabolism > iron-sulfur cluster assembly machinery > cytosolic CIA system > assembly phase > scaffold protein (NBP35)
Identifier: 7.11.3.1.2
Parent bin: Coenzyme metabolism > iron-sulfur cluster assembly machinery > cytosolic CIA system > assembly phase
